Base excision repair - Hujiaoplasma nucleasis
KEGG pathway tbk03410
Organism: Hujiaoplasma nucleasis (Prokaryotes > Bacteria > Mycoplasmatota > Hujiaoplasma)
Derived from the reference map by orthology, which does not show that the pathway is active here.
Class: Genetic Information Processing > Replication and repair

Base excision repair (BER) is the predominant DNA damage repair pathway for the processing of small base lesions, derived from oxidation and alkylation damages. BER is normally defined as DNA repair initiated by lesion-specific DNA glycosylases and completed by either of the two sub-pathways: short-patch BER where only one nucleotide is replaced and long-patch BER where 2-13 nucleotides are replaced. Each sub-pathway of BER relies on the formation of protein complexes that assemble at the site of the DNA lesion and facilitate repair in a coordinated fashion. This process of complex formation appears to provide an increase in specificity and efficiency to the BER pathway, thereby facilitating the maintenance of genome integrity by preventing the accumulation of highly toxic repair intermediates.

## Genes
  nth (HF295_00305): endonuclease III [K10773; EC 3.2.2.-, 4.2.99.18]
  HF295_03755: uracil-DNA glycosylase [K03648; EC 3.2.2.27]
  mutY (HF295_08360): A/G-specific adenine glycosylase [K03575; EC 3.2.2.31]
  mutM (HF295_00170): DNA-formamidopyrimidine glycosylase [K10563; EC 3.2.2.23, 4.2.99.18]
  xth (HF295_03505): exodeoxyribonuclease III [K01142; EC 3.1.11.2]
  recJ (HF295_01395): single-stranded-DNA-specific exonuclease RecJ [K07462; EC 3.1.-.-]
  ligA (HF295_06410): NAD-dependent DNA ligase LigA [K01972; EC 6.5.1.2]
